Organism: Setaria italica
Source: MapMan bin assignment (PLAZA 5.0)

Component (2):
Seita.2G060300, Seita.2G177400

Component (1):
Seita.9G004900

MapMan bin: DNA damage response > nonhomologous end-joining (NHEJ) repair > Ku70-Ku80 helicase complex
Identifier: 14.4.1
Parent bin: DNA damage response > nonhomologous end-joining (NHEJ) repair
Child terms with annotated genes: DNA damage response > nonhomologous end-joining (NHEJ) repair > Ku70-Ku80 helicase complex > component KU70 (2); DNA damage response > nonhomologous end-joining (NHEJ) repair > Ku70-Ku80 helicase complex > component KU80 (1)
